DTTP biosynthesis in Haloterrigena turkmenica DSM 5511

Class: Pyrimidine metabolism. Proteins placed by automatic annotation (unreviewed entries).

Member: thymidylate synthase (EC 2.1.1.45). Genes: thyA (Htur_1682, D2RRK7)
  dUMP + (6R)-5,10-methylene-5,6,7,8-tetrahydrofolate = 7,8-dihydrofolate + dTMP [RHEA:12104]
